MapMan bin: Cell cycle organisation > cytokinesis > phragmoplast disassembly
Species: Vaccinium macrocarpon
Database: MapMan bin assignment (PLAZA 5.0)
Identifier: 13.4.4
Parent bin: Cell cycle organisation > cytokinesis
Child terms with annotated genes: Cell cycle organisation > cytokinesis > phragmoplast disassembly > NACK-PQR signalling pathway (7); Cell cycle organisation > cytokinesis > phragmoplast disassembly > Katanin ATP-dependent microtubule severing complex (4)

Cell cycle organisation > cytokinesis > phragmoplast disassembly > NACK-PQR signalling pathway (7):
- vmacro10844
- vmacro13246
- vmacro13967
- vmacro14489
- vmacro15322
- vmacro17079
- vmacro17164

Cell cycle organisation > cytokinesis > phragmoplast disassembly > Katanin ATP-dependent microtubule severing complex (4):
vmacro18940, vmacro22269, vmacro10905, vmacro16937
